Regulon: LOC103874205 targets
Species: Brassica rapa
Database: PlantRegMap
Product: E2F transcription factor-like E2FE
Method: promoter motif matches that lie in conserved elements or pass the FunTFBS conservation filter

Targets with a functional binding site (FunTFBS) (105):
LOC103827883, LOC103859901, LOC103841624, LOC103850234, LOC103829891, LOC103827851, LOC103835037, LOC103830328, LOC103855851, LOC103865817, LOC103870672, LOC103834358, LOC103855860, LOC103830047, LOC103827885, LOC103845810, LOC103871561, LOC103841802, LOC103828257, LOC103867939, LOC103833588, LOC103831126, LOC103864126, LOC103836205, LOC103846012,
LOC103863839, LOC103859704, LOC103855984, LOC103852416, LOC103852005, LOC103874514, LOC103843958, LOC103866244, LOC103857110, LOC103852003, LOC103843883, LOC103829042, LOC103835128, LOC103875119, LOC103830551, LOC103869698, LOC103829416, LOC103827996, LOC103845251, LOC103864559, LOC103856393, LOC103846309, LOC103828712, LOC103844225, LOC103854671,
LOC103863611, LOC103841801, LOC103863736, LOC103827741, LOC103864162, LOC103843008, LOC103845608, LOC103838582, LOC103830408, LOC103832795, LOC103828950, LOC103864441, LOC103850238, LOC103856332, LOC103851401, LOC103855507, LOC103845808, LOC103859218, LOC103870802, LOC103835124, LOC103829623, LOC103845807, LOC103858779, LOC103859914, LOC103869436,
LOC103873814, LOC103861014, LOC103844768, LOC103872859, LOC103867672, LOC103848231, LOC103859702, LOC103853662, LOC103864309, LOC103875085, LOC103857288, LOC103839866, LOC103836978, LOC103851462, LOC103844774, LOC103856756, LOC103847451, LOC103873746, LOC103848245, LOC103832352, LOC103871658, LOC103830784, LOC103828542, LOC103829539, LOC103849111,
LOC103844773, LOC103851402, LOC103871061, LOC103865682, LOC103833538

Targets with a motif in a conserved element (254):
LOC103249150, LOC103827541, LOC103827643, LOC103827681, LOC103827970, LOC103828643, LOC103829032, LOC103829601, LOC103829962, LOC103830639, LOC103830791, LOC103831035, LOC103831075, LOC103831131, LOC103831605, LOC103831695, LOC103831793, LOC103831796, LOC103832073, LOC103832189, LOC103832215, LOC103832216, LOC103832454, LOC103832461, LOC103832463,
LOC103832488, LOC103832509, LOC103832536, LOC103832558, LOC103832729, LOC103833085, LOC103833124, LOC103833492, LOC103834017, LOC103834419, LOC103834938, LOC103835276, LOC103835885, LOC103836047, LOC103836065, LOC103836683, LOC103836781, LOC103836783, LOC103836913, LOC103836998, LOC103836999, LOC103837116, LOC103837162, LOC103837283, LOC103837494,
LOC103837563, LOC103837564, LOC103837691, LOC103838005, LOC103838214, LOC103838366, LOC103838830, LOC103838842, LOC103839288, LOC103839837, LOC103839839, LOC103840608, LOC103840934, LOC103841051, LOC103841127, LOC103841220, LOC103841337, LOC103841356, LOC103841437, LOC103841710, LOC103841910, LOC103842187, LOC103842767, LOC103842968, LOC103843244,
LOC103843463, LOC103843464, LOC103843746, LOC103844038, LOC103844082, LOC103844205, LOC103844569, LOC103844593, LOC103844776, LOC103844822, LOC103844951, LOC103845003, LOC103845117, LOC103845341, LOC103845358, LOC103845415, LOC103845440, LOC103845772, LOC103845801, LOC103845817, LOC103845818, LOC103845999, LOC103846087, LOC103846418, LOC103846453,
LOC103846519, LOC103846885, LOC103847177, LOC103847528, LOC103848060, LOC103848086, LOC103849416, LOC103849737, LOC103849910, LOC103850036, LOC103850269, LOC103850373, LOC103850653, LOC103850856, LOC103851118, LOC103851650, LOC103851843, LOC103852142, LOC103852397, LOC103852637, LOC103852822, LOC103853072, LOC103853147, LOC103853291, LOC103853400,
LOC103853458, LOC103853694, LOC103853739, LOC103853785, LOC103853969, LOC103854081, LOC103854091, LOC103854348, LOC103854365, LOC103854575, LOC103854786, LOC103854921, LOC103855858, LOC103856049, LOC103856201, LOC103856269, LOC103856528, LOC103856545, LOC103856726, LOC103857365, LOC103857463, LOC103857493, LOC103857576, LOC103857633, LOC103857969,
LOC103858328, LOC103858409, LOC103858505, LOC103858613, LOC103858780, LOC103859073, LOC103859103, LOC103859153, LOC103859240, LOC103859439, LOC103859451, LOC103859754, LOC103859893, LOC103859993, LOC103860014, LOC103860027, LOC103860343, LOC103860350, LOC103860460, LOC103860462, LOC103860732, LOC103860743, LOC103860921, LOC103860940, LOC103861013,
LOC103861070, LOC103861119, LOC103861294, LOC103861429, LOC103861481, LOC103861612, LOC103861681, LOC103861800, LOC103861877, LOC103862029, LOC103862314, LOC103862338, LOC103862341, LOC103862345, LOC103862376, LOC103862379, LOC103862389, LOC103862453, LOC103864272, LOC103865291, LOC103865333, LOC103865446, LOC103865824, LOC103866238, LOC103866240,
LOC103866366, LOC103866539, LOC103866580, LOC103867278, LOC103867413, LOC103867455, LOC103867904, LOC103868069, LOC103868122, LOC103868208, LOC103869171, LOC103869201, LOC103869880, LOC103869977, LOC103869999, LOC103870154, LOC103870259, LOC103870260, LOC103870391, LOC103870525, LOC103870528, LOC103870540, LOC103870542, LOC103870595, LOC103870649,
LOC103870789, LOC103870799, LOC103870828, LOC103870876, LOC103870973, LOC103871022, LOC103871095, LOC103871614, LOC103871858, LOC103871896, LOC103872092, LOC103872236, LOC103872394, LOC103872510, LOC103872598, LOC103872665, LOC103872875, LOC103872876, LOC103873888, LOC103873937, LOC103873938, LOC103874436, LOC103874668, LOC103874707, LOC103874816,
LOC103874954, LOC103875430, TRNAR-UCU, TRNAS-UGA
